Photobacterium_phosphoreum_A38_bc82_testmultiplegenomes (TheMEMOLab/SalmonMicrobialGenomeAtlas_SMGA): Ubiquinone and other terpenoid-quinone biosynthesis
Organism: Photobacterium phosphoreum
17 reactions and 21 genes.
The model file names no subsystems; reactions are grouped by the subsystem or pathway that their identifiers have in BiGG, VMH, KEGG or MetaCyc, so a group may be only a fragment of its pathway.

1. L tyrosine 2 oxoglutarate aminotransferase, EC 2.6.1.1, 2.6.1.5, 2.6.1.57
   2-Oxoglutarate + L-Tyrosine <=> L-Glutamate + 3-(4-Hydroxyphenyl)pyruvate  (cytosol)
   Genes: (Photobacterium_phosphoreum_A38_bc82__testmultiplegenomes.RAST.CDS.1097 or Photobacterium_phosphoreum_A38_bc82__testmultiplegenomes.RAST.CDS.3968) or (Photobacterium_phosphoreum_A38_bc82__testmultiplegenomes.RAST.CDS.1337 or Photobacterium_phosphoreum_A38_bc82__testmultiplegenomes.RAST.CDS.1336)

2. chorismate pyruvate lyase 4 hydroxybenzoate forming, EC 4.1.3.40
   Chorismate => Pyruvate + 4-Hydroxybenzoate  (cytosol)
   Genes: Photobacterium_phosphoreum_A38_bc82__testmultiplegenomes.RAST.CDS.2554

3. all trans octaprenyl diphosphate 4 hydroxybenzoate 3 octaprenyltransferase, EC 2.5.1.-, 2.5.1.39
   4-Hydroxybenzoate + All-trans-Octaprenyl diphosphate => H+ + Diphosphate + 3-Octaprenyl-4-hydroxybenzoate  (cytosol)
   Genes: Photobacterium_phosphoreum_A38_bc82__testmultiplegenomes.RAST.CDS.2555

4. 3 octaprenyl 4 hydroxybenzoate carboxy lyase, EC 4.1.1.-
   H+ + 3-Octaprenyl-4-hydroxybenzoate => CO2 + 2-Octaprenylphenol  (cytosol)
   Genes: Photobacterium_phosphoreum_A38_bc82__testmultiplegenomes.RAST.CDS.2497 or Photobacterium_phosphoreum_A38_bc82__testmultiplegenomes.RAST.CDS.2496

5. R04987, EC 1.14.13.-
   H+ + O2 + NADPH + 2-Octaprenylphenol => H2O + NADP+ + 2-Octaprenyl-6-hydroxyphenol  (cytosol)
   Genes: Photobacterium_phosphoreum_A38_bc82__testmultiplegenomes.RAST.CDS.2966

6. S adenosyl L methionine 3 all trans octaprenylbenzene 1 2 diol 2 O methyltransferase, EC 2.1.1.222
   S-Adenosyl-L-methionine + 2-Octaprenyl-6-hydroxyphenol <=> H+ + S-Adenosyl-L-homocysteine + 2-Octaprenyl-6-methoxyphenol  (cytosol)
   Genes: Photobacterium_phosphoreum_A38_bc82__testmultiplegenomes.RAST.CDS.1231 or Photobacterium_phosphoreum_A38_bc82__testmultiplegenomes.RAST.CDS.1231

7. R04989, EC 1.14.13.-
   O2 + NADPH + 2-Octaprenyl-6-methoxyphenol => H2O + H+ + NADP+ + 2-Octaprenyl-6-methoxy-1,4-benzoquinone  (cytosol)
   Genes: Photobacterium_phosphoreum_A38_bc82__testmultiplegenomes.RAST.CDS.2964 or Photobacterium_phosphoreum_A38_bc82__testmultiplegenomes.RAST.CDS.2965

8. R_rxn03397, EC 2.1.1.201
   S-Adenosyl-L-methionine + 2-Octaprenyl-6-methoxy-1,4-benzoquinone => H+ + S-Adenosyl-L-homocysteine + 2-Octaprenyl-3-methyl-6-methoxy-1,4-benzoquinone  (cytosol)
   Genes: Photobacterium_phosphoreum_A38_bc82__testmultiplegenomes.RAST.CDS.2343

9. 2 Octaprenyl 3 methyl 6 methoxy 1 4 benzoquinone NADPH2 oxygen oxidoreductase, EC 1.14.13.-
   H+ + O2 + NADPH + 2-Octaprenyl-3-methyl-6-methoxy-1,4-benzoquinone => H2O + NADP+ + ocmhmxbq  (cytosol)
   Genes: Photobacterium_phosphoreum_A38_bc82__testmultiplegenomes.RAST.CDS.3200

10. R05614, EC 2.1.1.64
   S-Adenosyl-L-methionine + ocmhmxbq <=> H+ + S-Adenosyl-L-homocysteine + Ubiquinone-8  (cytosol)
   Genes: Photobacterium_phosphoreum_A38_bc82__testmultiplegenomes.RAST.CDS.1231 or Photobacterium_phosphoreum_A38_bc82__testmultiplegenomes.RAST.CDS.1231

11. solanesyl diphosphate 4 hydroxybenzoate nonaprenyltransferase, EC 2.5.1.39
   4-Hydroxybenzoate + atnodp => H+ + Diphosphate + nprnlhb  (cytosol)
   Genes: Photobacterium_phosphoreum_A38_bc82__testmultiplegenomes.RAST.CDS.2555

12. chorismate hydroxymutase, EC 5.4.4.2, 5.4.99.6
   Chorismate <=> Isochorismate  (cytosol)
   Genes: Photobacterium_phosphoreum_A38_bc82__testmultiplegenomes.RAST.CDS.3407 or Photobacterium_phosphoreum_A38_bc82__testmultiplegenomes.RAST.CDS.3407

13. 2 succinyl 5 enolpyruvyl 6 hydroxy 3 cyclohexene 1 carboxylate synthase, EC 2.2.1.9
   H+ + 2-Oxoglutarate + Isochorismate => CO2 + 2s5epchc  (cytosol)
   Genes: Photobacterium_phosphoreum_A38_bc82__testmultiplegenomes.RAST.CDS.3408

14. 2 succinyl 6 hydroxy 2 4 cyclohexadiene 1 carboxylate synthase, EC 4.2.99.20
   2s5epchc => Pyruvate + 2-Succinyl-6-hydroxy-2,4-cyclohexadiene-1-carboxylate  (cytosol)
   Genes: Photobacterium_phosphoreum_A38_bc82__testmultiplegenomes.RAST.CDS.3409

15. 1R 6R 6 hydroxy 2 succinylcyclohexa 2 4 diene 1 carboxylate hydrolyase 2 succinylbenzoate forming, EC 4.2.1.113
   2-Succinyl-6-hydroxy-2,4-cyclohexadiene-1-carboxylate => H2O + O-Succinylbenzoate  (cytosol)
   Genes: Photobacterium_phosphoreum_A38_bc82__testmultiplegenomes.RAST.CDS.1 or Photobacterium_phosphoreum_A38_bc82__testmultiplegenomes.RAST.CDS.3410

16. O Succinylbenzoate CoA ligase AMP forming, EC 6.2.1.26
   ATP + CoA + O-Succinylbenzoate => H+ + Diphosphate + AMP + O-Succinylbenzoyl-CoA  (cytosol)
   Genes: Photobacterium_phosphoreum_A38_bc82__testmultiplegenomes.RAST.CDS.2

17. 4 2 carboxyphenyl 4 oxobutanoyl CoA dehydratase cyclizing, EC 4.1.3.36
   H+ + O-Succinylbenzoyl-CoA => H2O + dhnacoa  (cytosol)
   Genes: Photobacterium_phosphoreum_A38_bc82__testmultiplegenomes.RAST.CDS.820

Genes: Photobacterium_phosphoreum_A38_bc82__testmultiplegenomes.RAST.CDS.1097, Photobacterium_phosphoreum_A38_bc82__testmultiplegenomes.RAST.CDS.3968, Photobacterium_phosphoreum_A38_bc82__testmultiplegenomes.RAST.CDS.1337, Photobacterium_phosphoreum_A38_bc82__testmultiplegenomes.RAST.CDS.1336, Photobacterium_phosphoreum_A38_bc82__testmultiplegenomes.RAST.CDS.2554, Photobacterium_phosphoreum_A38_bc82__testmultiplegenomes.RAST.CDS.3407, Photobacterium_phosphoreum_A38_bc82__testmultiplegenomes.RAST.CDS.2, Photobacterium_phosphoreum_A38_bc82__testmultiplegenomes.RAST.CDS.1, Photobacterium_phosphoreum_A38_bc82__testmultiplegenomes.RAST.CDS.3410, Photobacterium_phosphoreum_A38_bc82__testmultiplegenomes.RAST.CDS.2497, Photobacterium_phosphoreum_A38_bc82__testmultiplegenomes.RAST.CDS.2496, Photobacterium_phosphoreum_A38_bc82__testmultiplegenomes.RAST.CDS.2966, Photobacterium_phosphoreum_A38_bc82__testmultiplegenomes.RAST.CDS.1231, Photobacterium_phosphoreum_A38_bc82__testmultiplegenomes.RAST.CDS.2964, Photobacterium_phosphoreum_A38_bc82__testmultiplegenomes.RAST.CDS.2965, Photobacterium_phosphoreum_A38_bc82__testmultiplegenomes.RAST.CDS.2343, Photobacterium_phosphoreum_A38_bc82__testmultiplegenomes.RAST.CDS.2555, Photobacterium_phosphoreum_A38_bc82__testmultiplegenomes.RAST.CDS.3200, Photobacterium_phosphoreum_A38_bc82__testmultiplegenomes.RAST.CDS.820, Photobacterium_phosphoreum_A38_bc82__testmultiplegenomes.RAST.CDS.3408, Photobacterium_phosphoreum_A38_bc82__testmultiplegenomes.RAST.CDS.3409